Folate biosynthesis in Acuticoccus I52.16.1

Genome GCF_022865125.1 (Alphaproteobacteria); 6 of 9 orthologous groups present.

- PhoA, Alkaline phosphatase (COG1785; EC 3.1.3.1): MRB58_RS06810 (WP_244780965.1, 503 aa)
- FolB, Dihydroneopterin aldolase (COG1539; EC 4.1.2.25): MRB58_RS22695 (WP_244779414.1, 125 aa)
- FolK, 7,8-dihydro-6-hydroxymethylpterin-pyrophosphokinase (COG0801; EC 2.7.6.3): MRB58_RS21920 (WP_244779214.1, 159 aa)
- FolP, Dihydropteroate synthase (COG0294; EC 2.5.1.15): MRB58_RS21915 (WP_244779212.1, 264 aa)
- FolC, Folylpolyglutamate synthase/Dihydrofolate synthase (COG0285; EC 6.3.2.12;EC 6.3.2.17): MRB58_RS16290 (WP_244778164.1, 439 aa)
- FolA, Dihydrofolate reductase (COG0262; EC 1.5.1.3): MRB58_RS20280 (WP_244778895.1, 166 aa)
Not found in this genome: FolE (COG0302), FolE2 (COG1469), NIF3 (COG0327)
